Organism: Lentilactobacillus buchneri subsp. silagei CD034. Proteins placed by automatic annotation (unreviewed entries).

Member: glycerol-3-phosphate dehydrogenase [NAD(P)(+)] (EC 1.1.1.94); glycerol-3-phosphate dehydrogenase (NAD(+)) (EC 1.1.1.8). Genes: gpsA (LBUCD034_1462, J9W8K4)
  sn-glycerol 3-phosphate + NAD(+) = dihydroxyacetone phosphate + NADH + H(+) [RHEA:11092]
  sn-glycerol 3-phosphate + NADP(+) = dihydroxyacetone phosphate + NADPH + H(+) [RHEA:11096]

Pathway: glycerophospholipid metabolism (membrane lipid metabolism) in Lentilactobacillus buchneri subsp. silagei CD034.
